MapMan bin: Protein homeostasis > ubiquitin-proteasome system > N-degron pathways > Pro/N-degron pathway > GID ubiquitination complex > component GID7
Species: Gossypium hirsutum
Database: MapMan bin assignment (PLAZA 5.0)
Identifier: 19.2.1.3.1.7
Parent bin: Protein homeostasis > ubiquitin-proteasome system > N-degron pathways > Pro/N-degron pathway > GID ubiquitination complex

Genes assigned to this bin (8):
Gohir.A08G192200, Gohir.A09G008000, Gohir.A12G011100, Gohir.A12G086100, Gohir.D08G210200, Gohir.D09G007400, Gohir.D12G011500, Gohir.D12G084800
